Transport, Outer Membrane Porin in Aestuariimicrobium kwangyangense DSM 21549
Subsystem of EMBL GEMs Aestuariimicrobium kwangyangense DSM 21549, a genome-scale metabolic model of Aestuariimicrobium kwangyangense DSM 21549. It holds 29 reactions and 1 gene.
The model file names no subsystems; reactions are grouped by the subsystem or pathway that their identifiers have in BiGG, VMH, KEGG or MetaCyc, so a group may be only a fragment of its pathway.

- 2',3'-Cyclic AMP [extracellular space] <-> 2',3'-Cyclic AMP [periplasm]. 23cAMP transport via diffusion (extracellular to periplasm), no gene assigned.
- 2',3'-Cyclic CMP [extracellular space] <-> 2',3'-Cyclic CMP [periplasm]. 23cCMP transport via diffusion (extracellular to periplasm), no gene assigned.
- 2',3'-Cyclic GMP [extracellular space] <-> 2',3'-Cyclic GMP [periplasm]. 23cGMP transport via diffusion (extracellular to periplasm), no gene assigned.
- 2',3'-Cyclic UMP [extracellular space] <-> 2',3'-Cyclic UMP [periplasm]. 23cUMP transport via diffusion (extracellular to periplasm), no gene assigned.
- 3 Hydroxyphenylacetic acid [extracellular space] <-> 3 Hydroxyphenylacetic acid [periplasm]. 3 hydroxyphenylacetic acid transport via diffusion extracellular to periplasm, encoded by WP_022910513.1.
- L-Arabinose [extracellular space] <-> L-Arabinose [periplasm]. L-arabinose transport via diffusion (extracellular to periplasm), no gene assigned.
- Butyrate (n-C4:0) [extracellular space] <-> Butyrate (n-C4:0) [periplasm]. Butyrate transport via diffusion (extracellular to periplasm), no gene assigned.
- Calcium [extracellular space] <-> Calcium [periplasm]. Calcium (Ca+2) transport via diffusion (extracellular to periplasm) (EC 3.6.3.8), no gene assigned.
- Cadmium [extracellular space] <-> Cadmium [periplasm]. Cadmium (Cd+2) transport via diffusion (extracellular to periplasm), no gene assigned.
- L-Carnitine [extracellular space] <-> L-Carnitine [periplasm]. L-carnitine transport via diffusion (extracellular to periplasm), no gene assigned.
- Cytidine [extracellular space] <-> Cytidine [periplasm]. Cytidine transport via diffusion (extracellular to periplasm), no gene assigned.
- D Arabinose [extracellular space] <-> D Arabinose [periplasm]. D-arabinose transport via diffusion (extracellular to periplasm), encoded by WP_022910513.1.
- Formaldehyde [extracellular space] <-> Formaldehyde [periplasm]. Formaldehyde transport via diffusion (extracellular to periplasm), no gene assigned.
- D-Galactose [extracellular space] <-> D-Galactose [periplasm]. D-galactose transport via diffusion (extracellular to periplasm), no gene assigned.
- D-Gluconate [extracellular space] <-> D-Gluconate [periplasm]. D-gluconate transport via diffusion (extracellular to periplasm), no gene assigned.
- D-Glucose [extracellular space] <-> D-Glucose [periplasm]. Glucose transport via diffusion (extracellular to periplasm), no gene assigned.
- Guanosine [extracellular space] <-> Guanosine [periplasm]. Guanosine transport via diffusion (extracellular to periplasm), no gene assigned.
- H2O [extracellular space] <-> H2O [periplasm]. H2O transport via diffusion (extracellular to periplasm), spontaneous (no gene).
- Hydrogen sulfide [extracellular space] <-> Hydrogen sulfide [periplasm]. H2s transport via diffusion (extracellular to periplasm), no gene assigned.
- 3-hydroxycinnamic acid [extracellular space] <-> 3-hydroxycinnamic acid [periplasm]. 3-hydroxycinnamic acid transport via diffusion (extracellular to periplasm), no gene assigned.
- 3-(3-hydroxy-phenyl)propionate [extracellular space] <-> 3-(3-hydroxy-phenyl)propionate [periplasm]. 3-(3-hydroxyphenyl)propionate transport via diffusion (extracellular to periplasm), no gene assigned.
- Hexanoate (n-C6:0) [extracellular space] <-> Hexanoate (n-C6:0) [periplasm]. Hexanoate transport via diffusion (extracellular to periplasm), no gene assigned.
- Molybdate [extracellular space] <-> Molybdate [periplasm]. Molybdate transport via diffusion (extracellular to periplasm), no gene assigned.
- Ammonium [extracellular space] <-> Ammonium [periplasm]. Ammonia transport via diffusion (extracellular to periplasm), spontaneous (no gene).
- Nickel [extracellular space] <-> Nickel [periplasm]. Nickel transport via diffusion (extracellular to periplasm), no gene assigned.
- Nitrate [extracellular space] <-> Nitrate [periplasm]. Nitrate transport via diffusion (extracellular to periplasm), no gene assigned.
- Raffinose [extracellular space] <-> Raffinose [periplasm]. Raffinose transport transport via diffusion extracellular to periplasm, encoded by WP_022910513.1.
- UMP [extracellular space] <-> UMP [periplasm]. UMP transport via diffusion (extracellular to periplasm), no gene assigned.
- Uracil [extracellular space] <-> Uracil [periplasm]. Uracil transport via diffusion (extracellular to periplasm), no gene assigned.